# One carbon pool by folate - Corynebacterium endometrii
KEGG pathway cee00670
Organism: Corynebacterium endometrii (Prokaryotes > Bacteria > Actinomycetota > Corynebacterium)
Projected from a reference pathway through KEGG orthologs, so not all of it need apply to this organism.
Class: Metabolism > Metabolism of cofactors and vitamins

C1-unit interconversion, prokaryotes (module M00140, complete in this genome)
(1) Tetrahydrofolate <=> 5,10-Methylenetetrahydrofolate. 5,10-Methylenetetrahydrofolate + Glycine + H2O <=> Tetrahydrofolate + L-Serine (R00945, EC 2.1.2.1). Catalysed by glycine hydroxymethyltransferase: glyA1 (CENDO_04145).
(2) 5,10-Methylenetetrahydrofolate <=> 5,10-Methenyltetrahydrofolate. 5,10-Methylenetetrahydrofolate + NADP+ <=> 5,10-Methenyltetrahydrofolate + NADPH (R01220, EC 1.5.1.5). Catalysed by methylenetetrahydrofolate dehydrogenase (NADP+) / methenyltetrahydrofolate cyclohydrolase: folD (CENDO_02415).
(3) 5,10-Methenyltetrahydrofolate <=> 10-Formyltetrahydrofolate. 5,10-Methenyltetrahydrofolate + H2O <=> 10-Formyltetrahydrofolate + H+ (R01655, EC 3.5.4.9). Catalysed by methylenetetrahydrofolate dehydrogenase (NADP+) / methenyltetrahydrofolate cyclohydrolase: folD.
(4) 10-Formyltetrahydrofolate <=> Tetrahydrofolate. Tetrahydrofolate + Formate + ATP <=> ADP + Orthophosphate + 10-Formyltetrahydrofolate (R00943, EC 6.3.4.3). Catalysed by formate--tetrahydrofolate ligase: fhs (CENDO_05800).

Betaine biosynthesis, choline => betaine (module M00555, complete in this genome)
(1) Choline => Betaine aldehyde. Choline + Acceptor <=> Betaine aldehyde + Reduced acceptor (R01025, EC 1.1.99.1). Catalysed by choline dehydrogenase: betA (CENDO_00685).
(2) Betaine aldehyde => Betaine. Betaine aldehyde + NAD+ + H2O <=> Betaine + NADH + 2 H+ (R02565, EC 1.2.1.8). Catalysed by betaine-aldehyde dehydrogenase: gbsA (CENDO_00675). Alternatively: Betaine aldehyde + NADP+ + H2O <=> Betaine + NADPH + 2 H+ (R02566, EC 1.2.1.8). Catalysed by betaine-aldehyde dehydrogenase: gbsA.

Further reactions
* L-Methionine => S-Adenosyl-L-methionine. Orthophosphate + Diphosphate + S-Adenosyl-L-methionine <=> ATP + L-Methionine + H2O (R00177, EC 2.5.1.6). Catalysed by S-adenosylmethionine synthetase: metK (CENDO_06130).
* Tetrahydrofolate <=> 5,10-Methylenetetrahydrofolate. [Protein]-S8-aminomethyldihydrolipoyllysine + Tetrahydrofolate <=> Dihydrolipoylprotein + 5,10-Methylenetetrahydrofolate + Ammonia (R04125, EC 2.1.2.10). Catalysed by glycine cleavage system T protein (aminomethyltransferase): gcvT (CENDO_07860).
* 5,10-Methylenetetrahydrofolate <=> Dihydrofolate. dUMP + 5,10-Methylenetetrahydrofolate <=> Dihydrofolate + dTMP (R02101, EC 2.1.1.45). Catalysed by thymidylate synthase: thyA (CENDO_03560).
* Dihydrofolate <=> Tetrahydrofolate. Tetrahydrofolate + NAD+ <=> Dihydrofolate + NADH + H+ (R00936, EC 1.5.1.3). Catalysed by dihydrofolate reductase: folA (CENDO_03555).
* Dihydrofolate <=> Tetrahydrofolate. Tetrahydrofolate + NADP+ <=> Dihydrofolate + NADPH + H+ (R00939, EC 1.5.1.3). Catalysed by dihydrofolate reductase: folA.
* 5,10-Methylenetetrahydrofolate <=> Tetrahydrofolate. 5,10-Methylenetetrahydrofolate + dUMP + NADPH + H+ <=> Tetrahydrofolate + dTMP + NADP+ (R06613, EC 2.1.1.148). Catalysed by thymidylate synthase (FAD): thyX (CENDO_06925).
* 5,10-Methylenetetrahydrofolate => 5-Methyltetrahydrofolate. 5-Methyltetrahydrofolate + NAD+ <=> 5,10-Methylenetetrahydrofolate + NADH + H+ (R07168, EC 1.5.1.54). Catalysed by methylenetetrahydrofolate reductase (NADH): metF (CENDO_00145).
* 5,10-Methenyltetrahydrofolate => Folinic acid. Folinic acid <=> 5,10-Methenyltetrahydrofolate + H2O (R02300, EC 2.1.2.10). Catalysed by glycine cleavage system T protein (aminomethyltransferase): gcvT.
* Folinic acid => 5,10-Methenyltetrahydrofolate. ATP + Folinic acid + H+ <=> ADP + Orthophosphate + 5,10-Methenyltetrahydrofolate (R02301, EC 6.3.3.2). Catalysed by 5-formyltetrahydrofolate cyclo-ligase: CENDO_03735.
* 5,10-Methenyltetrahydrofolate => Tetrahydrofolate. 5'-Phosphoribosylglycinamide + 5,10-Methenyltetrahydrofolate + H2O <=> 5'-Phosphoribosyl-N-formylglycinamide + Tetrahydrofolate (R04326, EC 2.1.2.2). Catalysed by phosphoribosylglycinamide formyltransferase 1: purN (CENDO_03655).
* 10-Formyltetrahydrofolate <=> Tetrahydrofolate. 10-Formyltetrahydrofolate + 5'-Phosphoribosylglycinamide <=> Tetrahydrofolate + 5'-Phosphoribosyl-N-formylglycinamide (R04325, EC 2.1.2.2). Catalysed by phosphoribosylglycinamide formyltransferase 1: purN.
* 10-Formyltetrahydrofolate <=> Tetrahydrofolate. 10-Formyltetrahydrofolate + 1-(5'-Phosphoribosyl)-5-amino-4-imidazolecarboxamide <=> Tetrahydrofolate + 1-(5'-Phosphoribosyl)-5-formamido-4-imidazolecarboxamide (R04560, EC 2.1.2.3). Catalysed by phosphoribosylaminoimidazolecarboxamide formyltransferase / IMP cyclohydrolase: purH (CENDO_03660).
* Folate => Tetrahydrofolate. Tetrahydrofolate + 2 NAD+ <=> Folate + 2 NADH + 2 H+ (R00937, EC 1.5.1.3). Catalysed by dihydrofolate reductase: folA.
* Folate => Tetrahydrofolate. Tetrahydrofolate + 2 NADP+ <=> Folate + 2 NADPH + 2 H+ (R00940, EC 1.5.1.3). Catalysed by dihydrofolate reductase: folA.
* Folate <=> Dihydrofolate. Dihydrofolate + NAD+ <=> Folate + NADH + H+ (R02235, EC 1.5.1.3). Catalysed by dihydrofolate reductase: folA.
* Folate <=> Dihydrofolate. Dihydrofolate + NADP+ <=> Folate + NADPH + H+ (R02236, EC 1.5.1.3). Catalysed by dihydrofolate reductase: folA.

Other genes on the map
* gcvP (CENDO_07855): Glycine dehydrogenase (decarboxylating) [K00281; EC 1.4.4.2]
* lpd (CENDO_01400): Dihydrolipoyl dehydrogenase [K00382; EC 1.8.1.4]
* gcvH (CENDO_07865): Glycine cleavage system H protein [K02437]

Modules complete in this genome
* Tetrahydrofolate biosynthesis, GTP => THF (M00126)
* C1-unit interconversion, prokaryotes (M00140)
* Betaine biosynthesis, choline => betaine (M00555)
* Glycine cleavage system (M00621)
